A pathway in Pan troglodytes.

Interactions:
- (TNF, TNFRSF1A) leads to TRAF6
- TRAF6 leads to CHUK
- CHUK inhibits IKBKB
- IKBKB inhibits (NFKB1, RELA, REL, NFKB2, RELB)
- (NFKB1, RELA, REL, NFKB2, RELB) leads to (NFKB1, RELA, REL, NFKB2, RELB)
- (NFKB1, RELA, REL, NFKB2, RELB) leads to Proliferation (VEGFA, CCND1)
- (NFKB1, RELA, REL, NFKB2, RELB) leads to Inflammation (CSF2, CXCL8, IL6, IL1B, IL1A, IL2, TNF, PTGS2, ICAM1, VCAM1, CXCL2, CD40LG, SELE)
- (NFKB1, RELA, REL, NFKB2, RELB) leads to Angiogenesis (MMP3, MMP9, VEGFA, MMP2, MMP1, PTGS2)
- (NFKB1, RELA, REL, NFKB2, RELB) leads to Survival (PTGS2, CFLAR, BIRC2, BIRC5, BIRC3, BCL2A1, BCL2L2)
- (ROS, Hypoxia) inhibits EGLN2
- (ROS, Hypoxia) leads to CHUK
- EGLN2 inhibits CHUK

Genes and proteins (35): CSF2, CXCL8, IL6, IL1B, IL1A, IL2, VEGFA, CCND1, TNF, EGLN2, IKBKB, CHUK, NFKB1, RELA, REL, NFKB2, TRAF6, PTGS2, ICAM1, VCAM1, CXCL2, CD40LG, SELE, TNFRSF1A, RELB, CFLAR, BIRC2, BIRC5, BIRC3, BCL2A1, BCL2L2, MMP3, MMP9, MMP2, MMP1

Metabolites: ROS (ChEBI 26523)

This is the pathway: Photodynamic therapy-induced NF-kB survival signaling
Organism: Pan troglodytes. WikiPathways WP3617.
This pathway was inferred from Homo sapiens pathway WP3617.gpml (WP3617_r137121) with a 97.0% conversion rate.
Classified as: altered regulatory pathway; cancer

Photodynamic therapy may induce a pro-inflammatory and angiogenic response mediated by NF-κB.


Proteins on this pathway have targeted assays available via the CPTAC Assay Portal.

Diagram labels: Gene transcription
References:
- Weijer R et al. (2015) Low-power photodynamic therapy induces survival signaling in perihilar cholangiocarcinoma cells. BMC Cancer. PMID 26705830
- Broekgaarden M et al. (2015) Tumor cell survival pathways activated by photodynamic therapy: a molecular basis for pharmacological inhibition strategies. Cancer Metastasis Rev. PMID 26516076